Gluconeogenesis in Stecheria intestinalis

Class: Carbohydrate biosynthesis. Proteins placed by automatic annotation (unreviewed entries).

Member: glucose-6-phosphate isomerase (EC 5.3.1.9). Genes: pgi (FYJ51_02350, A0A7X2NQJ0)
  alpha-D-glucose 6-phosphate = beta-D-fructose 6-phosphate [RHEA:11816]
Member: triose-phosphate isomerase (EC 5.3.1.1). Genes: tpiA (FYJ51_12915, A0A7X2TGF7)
  D-glyceraldehyde 3-phosphate = dihydroxyacetone phosphate [RHEA:18585]
Member: L-serine ammonia-lyase (EC 4.3.1.17). Genes: sdaAB (FYJ51_06635, A0A7X2TFC3)
  L-serine = pyruvate + NH4(+) [RHEA:19169]
